Pectin degradation in Draconibacterium sediminis

Class: Glycan metabolism. Proteins placed by automatic annotation (unreviewed entries).

Sub-pathway: 2-dehydro-3-deoxy-D-gluconate from pectin
Step 4 of 5: 5-dehydro-4-deoxy-D-glucuronate isomerase (EC 5.3.1.17). Genes: kduI (LH29_08600, A0A0D8JHT0)
  5-dehydro-4-deoxy-D-glucuronate = 3-deoxy-D-glycero-2,5-hexodiulosonate [RHEA:23896]
